Carubv10017254m.g targets
Capsella rubella, PlantRegMap

Method: promoter motif matches that lie in conserved elements or pass the FunTFBS conservation filter

Targets with a functional binding site (FunTFBS) (41):
Carubv10000099m.g, Carubv10000735m.g, Carubv10003036m.g, Carubv10003323m.g, Carubv10004251m.g, Carubv10004603m.g, Carubv10004617m.g, Carubv10008878m.g, Carubv10009481m.g, Carubv10009793m.g, Carubv10009944m.g, Carubv10011985m.g, Carubv10012163m.g, Carubv10013963m.g, Carubv10014084m.g, Carubv10014167m.g, Carubv10014242m.g, Carubv10014577m.g, Carubv10015411m.g, Carubv10017538m.g, Carubv10017697m.g, Carubv10017700m.g, Carubv10017931m.g, Carubv10017997m.g, Carubv10018380m.g,
Carubv10018586m.g, Carubv10019141m.g, Carubv10019895m.g, Carubv10020605m.g, Carubv10022809m.g, Carubv10023147m.g, Carubv10023912m.g, Carubv10023990m.g, Carubv10024214m.g, Carubv10024498m.g, Carubv10024519m.g, Carubv10025568m.g, Carubv10026571m.g, Carubv10027378m.g, Carubv10028382m.g, Carubv10028544m.g

Targets with a motif in a conserved element (153):
Carubv10000112m.g Carubv10000375m.g Carubv10000634m.g Carubv10000694m.g Carubv10000789m.g Carubv10000793m.g Carubv10000838m.g Carubv10000881m.g Carubv10001006m.g Carubv10001015m.g Carubv10001147m.g Carubv10001354m.g Carubv10001370m.g Carubv10001626m.g Carubv10001724m.g Carubv10001885m.g Carubv10002255m.g Carubv10002415m.g Carubv10002440m.g Carubv10002552m.g Carubv10002602m.g Carubv10002704m.g Carubv10002831m.g Carubv10003395m.g Carubv10004652m.g
Carubv10004714m.g Carubv10004796m.g Carubv10004896m.g Carubv10005279m.g Carubv10005335m.g Carubv10005339m.g Carubv10005505m.g Carubv10005571m.g Carubv10005805m.g Carubv10006011m.g Carubv10006275m.g Carubv10006387m.g Carubv10006879m.g Carubv10007360m.g Carubv10007960m.g Carubv10008157m.g Carubv10008207m.g Carubv10008216m.g Carubv10008258m.g Carubv10008640m.g Carubv10008780m.g Carubv10009043m.g Carubv10009045m.g Carubv10009731m.g Carubv10009797m.g
Carubv10009926m.g Carubv10009958m.g Carubv10009978m.g Carubv10010013m.g Carubv10010027m.g Carubv10010035m.g Carubv10010036m.g Carubv10010057m.g Carubv10010472m.g Carubv10010707m.g Carubv10010840m.g Carubv10010903m.g Carubv10010971m.g Carubv10011306m.g Carubv10011434m.g Carubv10011592m.g Carubv10011615m.g Carubv10011637m.g Carubv10011658m.g Carubv10012380m.g Carubv10012440m.g Carubv10012624m.g Carubv10012856m.g Carubv10013050m.g Carubv10013058m.g
Carubv10013146m.g Carubv10013435m.g Carubv10013540m.g Carubv10013696m.g Carubv10013830m.g Carubv10014026m.g Carubv10014318m.g Carubv10014716m.g Carubv10014760m.g Carubv10014962m.g Carubv10014977m.g Carubv10015357m.g Carubv10015452m.g Carubv10015772m.g Carubv10016283m.g Carubv10016564m.g Carubv10017121m.g Carubv10017293m.g Carubv10017334m.g Carubv10017470m.g Carubv10017605m.g Carubv10017630m.g Carubv10018090m.g Carubv10018519m.g Carubv10018678m.g
Carubv10018954m.g Carubv10019182m.g Carubv10019967m.g Carubv10020011m.g Carubv10020190m.g Carubv10020195m.g Carubv10020361m.g Carubv10020515m.g Carubv10020598m.g Carubv10020623m.g Carubv10020657m.g Carubv10020731m.g Carubv10020863m.g Carubv10020869m.g Carubv10021146m.g Carubv10021664m.g Carubv10021788m.g Carubv10021852m.g Carubv10022044m.g Carubv10022121m.g Carubv10022643m.g Carubv10022796m.g Carubv10022876m.g Carubv10023197m.g Carubv10023208m.g
Carubv10023275m.g Carubv10023681m.g Carubv10023717m.g Carubv10023968m.g Carubv10024277m.g Carubv10024298m.g Carubv10024630m.g Carubv10024737m.g Carubv10024778m.g Carubv10025002m.g Carubv10025161m.g Carubv10025225m.g Carubv10025233m.g Carubv10025485m.g Carubv10025487m.g Carubv10026112m.g Carubv10026435m.g Carubv10026463m.g Carubv10026585m.g Carubv10026674m.g Carubv10026719m.g Carubv10026769m.g Carubv10026960m.g Carubv10027039m.g Carubv10027279m.g
Carubv10027759m.g Carubv10028250m.g Carubv10028435m.g
